Type X secretion system in Psychrobacter arcticus 273-4

Genome GCF_000012305.1 (Gammaproteobacteria); 1 of 6 orthologous groups present.

- LydA, LydA family holin, phage or type X secretion system component (COG6081): PSYC_RS02285 (WP_011279740.1, 107 aa)
Not found in this genome: ChiW (COG6077), ChiX (COG6078), ChiY (COG6079), ChiZ (COG6080), ZliS (COG3926)
